EMBL GEMs Nocardiopsis salina YIM 90010, a genome-scale metabolic model of Nocardiopsis salina YIM 90010: subsystems with one or two reactions
The model file names no subsystems; reactions are grouped by the subsystem or pathway that their identifiers have in BiGG, VMH, KEGG or MetaCyc, so a group may be only a fragment of its pathway.

Ubiquinone and other terpenoid-quinone biosynthesis
1. 2 succinyl 6 hydroxy 2 4 cyclohexadiene 1 carboxylate synthase (2S6HCCi), EC 2.2.1.9, 2.5.1.64, 4.1.1.71
   2-Oxoglutarate + H+ + Isochorismate => 2-Succinyl-6-hydroxy-2,4-cyclohexadiene-1-carboxylate + CO2 + Pyruvate  (cytosol)
   Genes: WP_017613424.1

PHAs Metabolism
1. 3 Hydroxyacyl ACPCoA Transacylase (3HAACOAT120)
   (R)-3-Hydroxydodecanoyl-[acyl-carrier protein] + Coenzyme A <=> Acyl carrier protein + (R)-3-Hydroxydodecanoyl-CoA  (cytosol)
2. R  Hydroxyacyl CoANADP oxidoreductase (RHACOAR120)
   3-Oxododecanoyl-CoA + H+ + Nicotinamide adenine dinucleotide phosphate - reduced <=> Nicotinamide adenine dinucleotide phosphate + (R)-3-Hydroxydodecanoyl-CoA  (cytosol)
   Genes: WP_017614978.1

Benzoate degradation
1. 3-oxoadipyl-CoA thiolase (3OXCOAT), EC 2.3.1.174
   Coenzyme A + 3-Oxoadipyl-CoA => Acetyl-CoA + Succinyl-CoA  (cytosol)
   Genes: WP_017612756.1 or WP_017616033.1

Urea cycle and metabolism of amino groups
1. 4-Aminobutyraldehyde:NAD+ oxidoreductase (4ABUTD), EC 1.2.1.3
   4-Aminobutanal + H2O + Nicotinamide adenine dinucleotide phosphate => 4-Aminobutanoate + 2 H+ + Nicotinamide adenine dinucleotide phosphate - reduced  (cytosol)
   Genes: WP_017614072.1

Aminosugars metabolism
1. Phosphoacetylglucosamine mutase (ACGAMPM), EC 5.4.2.3
   N-Acetyl-D-glucosamine 6-phosphate <=> N-Acetyl-D-glucosamine 1-phosphate  (cytosol)
   Genes: WP_017615413.1

Purine synthesis
1. Adenosine kinase (ADNK3)
   Adenosine + GTP => AMP + GDP + H+  (cytosol)
   Genes: WP_017614330.1
2. Adenosine kinase (ADNK4)
   Adenosine + DGTP => AMP + DGDP + H+  (cytosol)
   Genes: WP_017614330.1

Thiamine metabolism
1. 4 amino 5 hydroxymethyl 2 methylpyrimidine synthetase (AHMMPS)
   5-amino-1-(5-phospho-D-ribosyl)imidazole + 2 H+ => 4-Amino-5-hydroxymethyl-2-methylpyrimidine + Glycolaldehyde + Phosphate  (cytosol)
   Genes: WP_017612183.1
2. Thiaminase (TMN), EC 3.5.99.2
   H2O + Thiamin => 4-Amino-5-hydroxymethyl-2-methylpyrimidine + 4-Methyl-5-(2-hydroxyethyl)-thiazole + H+  (cytosol)
   Genes: WP_017615095.1

IMP Biosynthesis
1. Phosphoribosylaminoimidazole carboxylase (AIRCr), EC 4.1.1.21
   5-amino-1-(5-phospho-D-ribosyl)imidazole + CO2 <=> 5-amino-1-(5-phospho-D-ribosyl)imidazole-4-carboxylate + H+  (cytosol)
   Genes: (WP_017613519.1 and WP_017613630.1) or (WP_017613629.1 and WP_017613630.1)

Glycerolipid metabolism
1. Alcohol dehydrogenase  glycerol  NADP (ALCD19y), EC 1.1.1.72
   D-Glyceraldehyde + H+ + Nicotinamide adenine dinucleotide phosphate - reduced => Glycerol + Nicotinamide adenine dinucleotide phosphate  (cytosol)
   Genes: WP_040704575.1
2. D-Glyceraldehyde dehydrogenase (GLYALDDr), EC 1.2.1.3
   D-Glyceraldehyde + H2O + Nicotinamide adenine dinucleotide => (R)-Glycerate + 2 H+ + Nicotinamide adenine dinucleotide - reduced  (cytosol)
   Genes: WP_017611563.1 or WP_017614072.1 or WP_017616222.1 or WP_026118469.1

1 2 Propanediol Catabolism
1. Alcohol dehydrogenase Propanal (ALCD3ir), EC 1.1.1.202
   H+ + Nicotinamide adenine dinucleotide - reduced + Propanal <=> Nicotinamide adenine dinucleotide + 1-Propanol  (cytosol)
2. Methylmalonate-semialdehyde dehydrogenase (propanol) (MMSAD2), EC 1.2.1.87
   Coenzyme A + Nicotinamide adenine dinucleotide + Propanal <=> H+ + Nicotinamide adenine dinucleotide - reduced + Propanoyl-CoA  (cytosol)
   Genes: WP_017612220.1

Tryptophan metabolism
1. Aldehyde dehydrogenase (indole-3-acetaldehyde, NAD) (ALDD20x), EC 1.2.1.3
   H2O + Nicotinamide adenine dinucleotide + Indole 3 acetaldehyde => 2 H+ + Nicotinamide adenine dinucleotide - reduced + Indole 3 acetate  (cytosol)
   Genes: WP_017611563.1
2. Tryptophan transaminase (TRPTA), EC 2.6.1.27
   2-Oxoglutarate + L-Tryptophan <=> L-Glutamate + Indolepyruvate  (cytosol)
   Genes: WP_017612911.1 or WP_017615446.1

Purine metabolism
1. Allantoin transport in via proton symport (ALLTNt2r)
   Allantoin [extracellular space] + H+ [extracellular space] <=> Allantoin [cytosol] + H+ [cytosol]
   Genes: WP_017615670.1
2. Nucleoside diphosphate kinase  ATPIDP (NDPK9), EC 2.7.4.6
   ATP + IDP => ADP + ITP  (cytosol)
   Genes: WP_017612480.1 or WP_017614129.1

Ubiquinone Biosynthesis
1. S-adenosylmethione:2-demthylmenaquinone methyltransferase (menaquinone 8) (AMMQT8)
   2-Demethylmenaquinone 8 + S-Adenosyl-L-methionine + H+ => S-Adenosyl-L-homocysteine + Menaquinol 8  (cytosol)
   Genes: WP_017613774.1

beta-Alanine metabolism
1. B alanine pyruvate aminotransferase (APATr), EC 2.6.1.18
   Beta-Alanine + Pyruvate <=> L-Alanine + Malonate semialdehyde  (cytosol)

Glycine, serine and threonine metabolism
1. Betaine-aldehyde dehydrogenase (BETALDHx), EC 1.2.1.8
   Betaine aldehyde + H2O + Nicotinamide adenine dinucleotide => Glycine betaine + 2 H+ + Nicotinamide adenine dinucleotide - reduced  (cytosol)
   Genes: WP_017613912.1 or WP_017615325.1 or WP_026118692.1
2. Glycine-cleavage complex (GCCa), EC 1.4.4.2
   Glycine + H+ + Lipoylprotein => CO2 + S Aminomethyldihydrolipoylprotein  (cytosol)
   Genes: WP_017611961.1

Alternate Carbon and Nitrogen source, Amines and Polyamines Metabolism
1. Betaine-aldehyde dehydrogenase (BETALDHy), EC 1.2.1.8
   Betaine aldehyde + H2O + Nicotinamide adenine dinucleotide phosphate => Glycine betaine + 2 H+ + Nicotinamide adenine dinucleotide phosphate - reduced  (cytosol)
   Genes: WP_017613912.1 or WP_017615325.1
2. CHOLINE-SULFATASE-RXN (CHOLSH), EC 3.1.6.6
   H2O + Choline sulfate => Choline + H+ + Sulfate  (cytosol)
   Genes: WP_017612407.1

Starch and sucrose metabolism
1. Beta-glucosidase (BGLA), EC 3.2.1.74
   H2O + Cellobiose => 2 D-Glucose  (cytosol)
   Genes: WP_017611749.1 or WP_017616310.1
2. Alpha glucosidase (MALT), EC 3.2.1.20
   H2O + Maltose => 2 D-Glucose  (cytosol)
   Genes: WP_017612771.1

Coenzymes and prosthetic groups
1. Biotin synthase (BTS_1), EC 2.8.1.6
   Dethiobiotin + 2 Sulfur => Biotin + H+ + Hydrogen sulfide  (cytosol)
   Genes: WP_026118159.1

Other Amino Acid Metabolism
1. Choline dehydrogenase (CHOLD), EC 1.1.1.1
   Choline + Nicotinamide adenine dinucleotide => Betaine aldehyde + H+ + Nicotinamide adenine dinucleotide - reduced  (cytosol)
   Genes: WP_017612067.1 or WP_017615580.1
2. D amino acid oxidase (DALAOX), EC 1.4.3.3
   D-Alanine + H2O + O2 => Hydrogen peroxide + Ammonium + Pyruvate  (cytosol)
   Genes: WP_017611690.1

Transport, ABC system
1. Choline sulfate ABC transporter (CHOLSabc)
   ATP [cytosol] + H2O [cytosol] + Choline sulfate [periplasm] => ADP [cytosol] + H+ [cytosol] + Phosphate [cytosol] + Choline sulfate [cytosol]
   Genes: WP_017611859.1 and WP_017616270.1 and WP_017616273.1
2. Urea transport via ABC system (periplasm) (UREAabcpp)
   ATP [cytosol] + H2O [cytosol] + Urea [periplasm] => ADP [cytosol] + H+ [cytosol] + Phosphate [cytosol] + Urea [cytosol]
   Genes: WP_017611736.1 and WP_017611737.1 and WP_017611738.1 and WP_017615889.1 and WP_083931698.1

Secondary transporters
1. 2-dehydro-3-deoxy-D-gluconate transport via proton symport, reversible (DDGLCNt2r)
   2-Dehydro-3-deoxy-D-gluconate [extracellular space] + H+ [extracellular space] <=> 2-Dehydro-3-deoxy-D-gluconate [cytosol] + H+ [cytosol]
   Genes: WP_017611978.1
2. D sorbitol transport in via proton symport (SBTt2)
   H+ [extracellular space] + D-Sorbitol [extracellular space] => H+ [cytosol] + D-Sorbitol [cytosol]

Folate biosynthesis
1. Dihydroneopterin aldolase (DHNPA_1)
   Dihydroneopterin => Glycolaldehyde + 2 Amino 4 hydroxy 6 hydroxymethyl 7 8 dihydropteridine  (cytosol)
2. PABB, EC 2.6.1.85
   Chorismate + Ammonium => 4-amino-4-deoxychorismate + H2O  (cytosol)

UTP/CTP de novo Synthesis
1. DHORD3, EC 1.3.3.1
   (S)-Dihydroorotate + Menaquinone 6 <=> Orotate + Menaquinol 6  (cytosol)
   Genes: WP_017612865.1

Phenylacetyl-CoA pathway
1. 1,2-Dihydroxy-1,2-dihydrophenylacetyl-CoA Hydratase/Isomerase/Ketothiolase complex (DHPACCOAHIT)
   Coenzyme A + 2 H2O + 1,2-Dihydroxy-1,2-dihydrophenylacetyl-CoA => (3S)-3-Hydroxyadipyl-CoA + Acetyl-CoA + H+ + H2  (cytosol)
   Genes: WP_017613457.1 and WP_017614107.1 and WP_017616033.1

Pyrimidine catabolism
1. Dihydropyrimidinase (5,6-dihydrouracil) (DHPM1), EC 3.5.2.2
   5,6-dihydrouracil + H2O => H+ + N-Carbamoyl-beta-alanine  (cytosol)
2. B-ureidopropionase (UPPN), EC 3.5.1.6
   2 H+ + H2O + N-Carbamoyl-beta-alanine => Beta-Alanine + CO2 + Ammonium  (cytosol)
   Genes: WP_017612398.1

Riboflavin metabolism
1. GTP cyclohydrolase II (GTPCII)
   GTP + 3 H2O => Formate + 2 H+ + Diphosphate + 2 5 Diamino 6 hydroxy 4 5 phosphoribosylamino pyrimidine  (cytosol)
   Genes: WP_017612920.1
2. Diaminohydroxyphosphoribosylaminopyrimidine deaminase (DHPPDA)
   H+ + H2O + 2 5 Diamino 6 hydroxy 4 5 phosphoribosylamino pyrimidine => 5-Amino-6-(5'-phosphoribosylamino)uracil + Ammonium  (cytosol)
   Genes: WP_040703128.1

Respiratory chain
1. FADOX
   Flavin adenine dinucleotide reduced + Menaquinone 6 => Flavin adenine dinucleotide oxidized + Menaquinol 6  (cytosol)
2. FRDO, EC 1.18.1.2
   Nicotinamide adenine dinucleotide phosphate + Reduced ferredoxin <=> H+ + Nicotinamide adenine dinucleotide phosphate - reduced + Oxidized ferredoxin  (cytosol)
   Genes: WP_017615345.1 and WP_017615346.1

Methane metabolism
1. Formate dehydrogenase (FDH), EC 1.2.1.2
   Formate + Nicotinamide adenine dinucleotide => CO2 + Nicotinamide adenine dinucleotide - reduced  (cytosol)
   Genes: WP_026118340.1 or (WP_017611879.1 and WP_026118307.1)

One carbon pool by folate
1. Glycine cleavage complex (GCCb), EC 2.1.2.10
   5,6,7,8-Tetrahydrofolate + S Aminomethyldihydrolipoylprotein => 5,10-Methylenetetrahydrofolate + Ammonium + Dihydrolipolprotein  (cytosol)
   Genes: WP_026118774.1

Glucan Metabolism
1. Glucan hydrolysis by beta-1,4- and beta-1,3 glucosidase (GLS)
   3 H2O + Beta-1,3/1,4-glucan (Barley, n=4, Glc beta1->3,4 Glc) => 4 D-Glucose  (cytosol)
   Genes: WP_017611749.1 or WP_017616310.1
2. Glucan hydrolysis by beta-1,4- and beta-1,3 glucosidase (GLS2)
   5 H2O + Beta-1,3/1,4-glucan (Barley, n=6, Glc beta1->3,4 Glc) => 6 D-Glucose  (cytosol)
   Genes: WP_017611749.1 or WP_017616310.1

Glutathione metabolism
1. Glutathione peridoxase (GTHPi), EC 1.11.1.9
   2 Reduced glutathione + Hydrogen peroxide => Oxidized glutathione + 2 H2O  (cytosol)
   Genes: WP_017611901.1 or WP_017614306.1

Glycine, serine, alanine, and threonine metabolism
1. HSDx, EC 1.1.1.3
   L-Homoserine + Nicotinamide adenine dinucleotide <=> L-Aspartate 4-semialdehyde + H+ + Nicotinamide adenine dinucleotide - reduced  (cytosol)
   Genes: WP_017615175.1
2. L-allo-Threonine Aldolase (THRA2i), EC 4.1.2.5
   L-Allo-threonine => Acetaldehyde + Glycine  (cytosol)
   Genes: WP_017612233.1

Energy Metabolism
1. Hydrogenase (menaquinone8: 2 protons) (HYD2)
   2 H+ [cytosol] + H2 [cytosol] + Menaquinone 8 [cytosol] => Menaquinol 8 [cytosol] + 2 H+ [extracellular space]
   Genes: WP_017611790.1 and WP_086002921.1

Fatty acid elongation
1. B-ketoacyl synthetase (palmitate, n-C16:0) (KAS8), EC 2.3.1.85
   Acetyl-CoA + 20 H+ + 7 Malonyl-CoA + 14 Nicotinamide adenine dinucleotide phosphate - reduced => 7 CO2 + 8 Coenzyme A + 6 H2O + Hexadecanoate (n-C16:0) + 14 Nicotinamide adenine dinucleotide phosphate  (cytosol)
   Genes: WP_017613958.1 and WP_017615304.1

Channel-type facilitator
1. Potassium transport out via proton antiport (Kt3r)
   Potassium [cytosol] + H+ [extracellular space] => H+ [cytosol] + Potassium [extracellular space]
   Genes: WP_017614077.1 or WP_017614078.1 or WP_017614079.1

Laminarine Metabolism
1. Laminaribiase (LMN2)
   H2O + Laminaribiose => 2 D-Glucose  (cytosol)
   Genes: WP_017611749.1 or WP_017616310.1

Photosynthesis
1. Mehler reaction (MEHLER), EC 1.6.3.2
   H+ + Nicotinamide adenine dinucleotide phosphate - reduced + 0.5 O2 => H2O + Nicotinamide adenine dinucleotide phosphate  (cytosol)
   Genes: WP_017613118.1

Inositol phosphate metabolism
1. Myo Inositol 1 phosphate synthase (MI1PS), EC 5.5.1.4
   D-Glucose 6-phosphate => 1D-myo-Inositol 1-phosphate  (cytosol)
   Genes: WP_017612973.1 or WP_017614207.1

Inositol Metabolism
1. Methylmalonate-semialdehyde dehydrogenase (malonic semialdehyde) (MMSAD3), EC 1.2.1.27
   Coenzyme A + Malonate semialdehyde + Nicotinamide adenine dinucleotide => Acetyl-CoA + CO2 + Nicotinamide adenine dinucleotide - reduced  (cytosol)
   Genes: WP_017612220.1

Mannitol Metabolism
1. Mannitol dehydrogenase (fructose) (MNLDH2), EC 1.1.1.67
   Nicotinamide adenine dinucleotide + D-Mannitol => D-Fructose + H+ + Nicotinamide adenine dinucleotide - reduced  (cytosol)
   Genes: WP_017616543.1
2. Mannitol dehydrogenase (MNLDHr), EC 1.1.1.255
   Nicotinamide adenine dinucleotide + D-Mannitol <=> H+ + D-Mannose + Nicotinamide adenine dinucleotide - reduced  (cytosol)
   Genes: WP_017616543.1

Sugar Metabolism
1. MOTS
   Maltoheptaose => Maltooligosyltrehalose  (cytosol)
   Genes: WP_017615806.1
2. MOTH
   H2O + Maltooligosyltrehalose => Maltopentaose + Trehalose  (cytosol)
   Genes: WP_017615808.1

NAD Metabolism
1. Nicotinate-mononucleotide adenylyltransferase (NADS2), EC 6.3.5.1
   ATP + Deamino-NAD+ + L-Glutamine + H2O => AMP + L-Glutamate + H+ + Nicotinamide adenine dinucleotide + Diphosphate  (cytosol)
   Genes: WP_017614300.1 or WP_026118642.1
2. Purine nucleoside phosphorylase (PNP), EC 2.4.2.1
   Phosphate + N Ribosylnicotinamide C11H15N2O5 <=> H+ + Nicotinamide + Alpha-D-Ribose 1-phosphate  (cytosol)

Nicotinate and nicotinamide metabolism
1. NAPRTase (NAPRT), EC 2.4.2.11
   H+ + Nicotinate + 5-Phospho-alpha-D-ribose 1-diphosphate => Nicotinate D-ribonucleotide + Diphosphate  (cytosol)
   Genes: WP_017615230.1

Other
1. Ammomnium proton dissociation (NH3c)
   H+ + Ammonia <=> Ammonium  (cytosol)
   Genes: none (spontaneous)

Biomass and maintenance functions
1. Nucleoside-triphosphatase (ATP) (NTP1), EC 3.6.4.9
   ATP + H2O => ADP + H+ + Phosphate  (cytosol)
   Genes: WP_017611949.1 or WP_017612991.1 or WP_017613549.1
2. ATP maintenance requirement (ATPM), EC 3.6.1.15, 3.6.1.3, 3.6.1.5
   ATP + H2O => ADP + H+ + Phosphate  (cytosol)
   Genes: none (spontaneous)

Gluconeogenesis
1. Pyruvate dehydrogenase (lipoamide) (PDHa), EC 1.2.4.1
   H+ + Pyruvate + Lipoamide => CO2 + S-Acetyldihydrolipoamide  (cytosol)
   Genes: WP_017616332.1 or (WP_017614110.1 and WP_017614111.1)
2. Pyruvate dehydrogenase (dihydrolipoamide) reversible (PDHbr), EC 2.3.1.12
   Coenzyme A + S-Acetyldihydrolipoamide <=> Acetyl-CoA + Dihydrolipoamide  (cytosol)
   Genes: WP_017614109.1

Phenylalanine metabolism
1. Phenylacetyl-CoA oxygenase/reductase (PHACOAOR)
   H2 + O2 + Phenylacetyl-CoA => 1,2-Dihydroxy-1,2-dihydrophenylacetyl-CoA  (cytosol)
   Genes: WP_017613458.1 and WP_017613459.1 and WP_017613460.1 and WP_017613461.1 and WP_017613462.1

Respiration
1. Polyphosphate kinase (PPK2r)
   ATP + Diphosphate => ADP + Inorganic triphosphate  (cytosol)
   Genes: WP_017616164.1

CoA Biosynthesis
1. 4'-Phosphopantothenate:L-cysteine ligase (PPNCL3), EC 6.3.2.5
   D-4'-Phosphopantothenate + ATP + L-Cysteine => N-((R)-4-Phosphopantothenoyl)-L-cysteine + AMP + H+ + Diphosphate  (cytosol)
   Genes: WP_017614385.1

Vitamin B6 metabolism
1. Pyridoxine oxidase (PYDXNO), EC 1.4.3.5
   O2 + Pyridoxine => Hydrogen peroxide + Pyridoxal  (cytosol)
   Genes: WP_017613204.1 or WP_017613280.1

Pyridoxine Metabolism
1. Pyridoxal oxidase (PYDXO), EC 1.4.3.5
   2 Hydrogen peroxide + Pyridoxamine => 2 H2O + Ammonium + 0.5 O2 + Pyridoxal  (cytosol)
   Genes: WP_017613204.1 or WP_017613280.1

Alternate Carbon source
1. Raffinose hydrolase (RAFHpp), EC 3.2.1.26
   H2O + Raffinose => D-Fructose + Melibiose  (periplasm)

Cofactor Metabolism
1. SHCHCS
   Isochorismate + Succinic semialdehyde => 2-Succinyl-6-hydroxy-2,4-cyclohexadiene-1-carboxylate + Pyruvate  (cytosol)
   Genes: WP_017613424.1
2. SHCHF2
   Fe2+ + Sirohydrochlorin 2 => 2 H+ + Siroheme  (cytosol)
   Genes: WP_040703079.1

Alanine, aspartate and glutamate metabolism
1. Serine-pyruvate aminotransferase (SPTc), EC 2.6.1.51
   Pyruvate + L-Serine <=> L-Alanine + Hydroxypyruvate  (cytosol)
   Genes: WP_017611825.1

Oxidoreduction of electron transfer metabolites
1. Succinyl-coA reductase (NADPH) (SSCOARy), EC 1.2.1.76
   H+ + Nicotinamide adenine dinucleotide phosphate - reduced + Succinyl-CoA <=> Coenzyme A + Nicotinamide adenine dinucleotide phosphate + Succinic semialdehyde  (cytosol)
   Genes: WP_026118537.1

SUCC transport
1. Succinate transport via ABC system (SUCCabc)
   ATP [cytosol] + H2O [cytosol] + Succinate [extracellular space] => ADP [cytosol] + H+ [cytosol] + Phosphate [cytosol] + Succinate [cytosol]
   Genes: WP_017611806.1

Lipopolysaccharide biosynthesis
1. DTDP-4-dehydrorhamnose reductase (TDPDRRr), EC 1.1.1.133
   DTDP-L-rhamnose + Nicotinamide adenine dinucleotide phosphate <=> DTDP-4-dehydro-6-deoxy-L-mannose + H+ + Nicotinamide adenine dinucleotide phosphate - reduced  (cytosol)
   Genes: WP_017611636.1

Cofactor and Prosthetic Group Metabolism
1. Hydrogen peroxide reductase (thioredoxin) (THIORDXi), EC 1.11.1.16
   Hydrogen peroxide + Reduced thioredoxin => 2 H2O + Oxidized thioredoxin  (cytosol)
   Genes: WP_017611901.1 or (WP_017614196.1 and WP_017616110.1) or (WP_017615595.1 and WP_017616110.1)

UREA CYCLE
1. Urease (UREA), EC 3.5.1.5
   2 H+ + H2O + Urea => CO2 + 2 Ammonium  (cytosol)
   Genes: WP_017614278.1 and WP_017614279.1 and WP_026118488.1

Nucleotides and nucleic acids
1. Uricase (URIC), EC 1.7.3.3
   2 H2O + O2 + Urate => Allantoin + CO2 + Hydrogen peroxide  (cytosol)